AGORA2 Corynebacterium jeddahense JCB: Unassigned
Organism: Corynebacterium jeddahense JCB
3 reactions and 3 genes.

1. ATP:(R)-Glycerate 3-Phosphotransferase Ec:2.7.1.31 (r0339)
   ATP + D-glycerate => 3-Phospho-D-glycerate + ADP + H+  (cytosol)
   Genes: TY08_RS01075

2. Isocitrate:NADP+ Oxidoreductase (Decarboxylating) Ec:1.1.1.42 (r0422)
   Isocitrate + NADP+ <=> oxalatosuccinate(3-) + H+ + NADPH  (cytosol)
   Genes: TY08_RS05930 or TY08_RS06955

3. Oxalosuccinate:NADP+ Oxidoreductase (Decarboxylating) Ec:1.1.1.42 (r0082)
   oxalatosuccinate(3-) + H+ => 2-Oxoglutarate + CO2  (cytosol)
   Genes: TY08_RS06955 or TY08_RS05930